Organism: Rhodobacter capsulatus SB 1003. Proteins placed by automatic annotation (unreviewed entries).

Sub-pathway: 7,8-dihydrofolate from 2-amino-4-hydroxy-6-hydroxymethyl-7,8-dihydropteridine diphosphate and 4-aminobenzoate
Step 1 of 2: dihydropteroate synthase (EC 2.5.1.15). Genes: folP (RCAP_rcc01211, D5ARU7)
  (7,8-dihydropterin-6-yl)methyl diphosphate + 4-aminobenzoate = 7,8-dihydropteroate + diphosphate [RHEA:19949]
Step 2 of 2: tetrahydrofolate synthase (EC 6.3.2.17); dihydrofolate synthase (EC 6.3.2.12). Genes: folC (RCAP_rcc00235, D5ALE4)
  (6S)-5,6,7,8-tetrahydrofolyl-(gamma-L-Glu)(n) + L-glutamate + ATP = (6S)-5,6,7,8-tetrahydrofolyl-(gamma-L-Glu)(n+1) + ADP + phosphate + H(+) [RHEA:10580]
  7,8-dihydropteroate + L-glutamate + ATP = 7,8-dihydrofolate + ADP + phosphate + H(+) [RHEA:23584]
  10-formyltetrahydrofolyl-(gamma-L-Glu)(n) + L-glutamate + ATP = 10-formyltetrahydrofolyl-(gamma-L-Glu)(n+1) + ADP + phosphate + H(+) [RHEA:51904]
  (6R)-5,10-methylenetetrahydrofolyl-(gamma-L-Glu)(n) + L-glutamate + ATP = (6R)-5,10-methylenetetrahydrofolyl-(gamma-L-Glu)(n+1) + ADP + phosphate + H(+) [RHEA:51912]

Not placed at a step:
Other members. Genes: folK (RCAP_rcc03319, D5AS21)

Pathway: tetrahydrofolate biosynthesis (cofactor biosynthesis) in Rhodobacter capsulatus SB 1003.
